Organism: Danio rerio

Ligands in cell-cell communication lists:
1. adm2b: listed by ConnectomeDB2025; inferred from the human pair; PMID 30139742
2. admb: listed by ConnectomeDB2025; inferred from the human pair; PMID 10342881, 12565884, 15692146, 30139742, 9620797
3. calca: listed by ConnectomeDB2025; inferred from the human pair; PMID 16531504

Receptor: ramp2